Organism: Tarenaya hassleriana
Source: MapMan bin assignment (PLAZA 5.0)

Factor (2):
THA.LOC104819514, THA.LOC104819547

Subgroup 2 (3):
THA.LOC104820847, THA.LOC104802907, THA.LOC104808281

Subgroup 3 (5):
THA.LOC104801556, THA.LOC104801125, THA.LOC104806115, THA.LOC104826051, THA.LOC104816099

Subgroup 4 (3):
THA.LOC104799829, THA.LOC104807020, THA.LOC104826497

Subgroup 5 (1):
THA.LOC104815213

MapMan bin: RNA processing > pre-mRNA splicing > U2-type-intron-specific major spliceosome > U1 small nuclear ribonucleoprotein particle (snRNP) > accessory protein activities
Identifier: 16.2.1.1.5
Parent bin: RNA processing > pre-mRNA splicing > U2-type-intron-specific major spliceosome > U1 small nuclear ribonucleoprotein particle (snRNP)
Child terms with annotated genes: RNA processing > pre-mRNA splicing > U2-type-intron-specific major spliceosome > U1 small nuclear ribonucleoprotein particle (snRNP) > accessory protein activities > pre-mRNA splicing factor (RBM25) (2); RNA processing > pre-mRNA splicing > U2-type-intron-specific major spliceosome > U1 small nuclear ribonucleoprotein particle (snRNP) > accessory protein activities > pre-mRNA-processing protein (LUC7) (3); RNA processing > pre-mRNA splicing > U2-type-intron-specific major spliceosome > U1 small nuclear ribonucleoprotein particle (snRNP) > accessory protein activities > pre-mRNA-processing protein (PRP39) (5); RNA processing > pre-mRNA splicing > U2-type-intron-specific major spliceosome > U1 small nuclear ribonucleoprotein particle (snRNP) > accessory protein activities > pre-mRNA-processing protein (PRP40A/B) (3); RNA processing > pre-mRNA splicing > U2-type-intron-specific major spliceosome > U1 small nuclear ribonucleoprotein particle (snRNP) > accessory protein activities > pre-mRNA-processing protein (PRP40C) (1)
